Valine, leucine and isoleucine biosynthesis - Paenibacillus kyungheensis
KEGG pathway pka00290
Organism: Paenibacillus kyungheensis (Prokaryotes > Bacteria > Bacilli > Paenibacillus)
Genes are placed on KEGG's reference pathway by orthology. The organism may not use every step.
Only part of this genome's gene assignments is listed here.
Class: Metabolism > Amino acid metabolism

[Valine/isoleucine biosynthesis, pyruvate => valine / 2-oxobutanoate => isoleucine (module M00019, complete in this genome)]
(1) Pyruvate => (S)-2-Acetolactate. (S)-2-Acetolactate + CO2 <=> 2 Pyruvate (R00226, EC 2.2.1.6). Catalysed by acetolactate synthase I/II/III large subunit: alsS (PQ456_05390), ilvB (PQ456_06575); acetolactate synthase I/III small subunit: ilvN (PQ456_06580).
(2) (S)-2-Acetolactate <=> 3-Hydroxy-3-methyl-2-oxobutanoic acid (R05071, EC 1.1.1.86). Catalysed by ketol-acid reductoisomerase: ilvC (PQ456_06585).
(3) 3-Hydroxy-3-methyl-2-oxobutanoic acid <=> (R)-2,3-Dihydroxy-3-methylbutanoate. (R)-2,3-Dihydroxy-3-methylbutanoate + NADP+ <=> 3-Hydroxy-3-methyl-2-oxobutanoic acid + NADPH + H+ (R04440, EC 1.1.1.86). Catalysed by ketol-acid reductoisomerase: ilvC.
  Alternative to steps 2-3: (S)-2-Acetolactate => (R)-2,3-Dihydroxy-3-methylbutanoate. (R)-2,3-Dihydroxy-3-methylbutanoate + NADP+ <=> (S)-2-Acetolactate + NADPH + H+ (R04439, EC 1.1.1.86). Catalysed by ketol-acid reductoisomerase: ilvC.
(4) (R)-2,3-Dihydroxy-3-methylbutanoate => 3-Methyl-2-oxobutanoic acid. (R)-2,3-Dihydroxy-3-methylbutanoate <=> 3-Methyl-2-oxobutanoic acid + H2O (R04441, EC 4.2.1.9). Catalysed by dihydroxy-acid dehydratase: ilvD (PQ456_16835).
(5) 3-Methyl-2-oxobutanoic acid => L-Valine. L-Valine + 2-Oxoglutarate <=> 3-Methyl-2-oxobutanoic acid + L-Glutamate (R01214, EC 2.6.1.42). Catalysed by branched-chain amino acid aminotransferase: PQ456_21755.
(6) New starting compound: 2-Oxobutanoate => (S)-2-Aceto-2-hydroxybutanoate. Pyruvate + 2-Oxobutanoate <=> (S)-2-Aceto-2-hydroxybutanoate + CO2 (R08648, EC 2.2.1.6). Catalysed by acetolactate synthase I/II/III large subunit: alsS, ilvB; acetolactate synthase I/III small subunit: ilvN.
(7) (S)-2-Aceto-2-hydroxybutanoate <=> (R)-3-Hydroxy-3-methyl-2-oxopentanoate (R05069, EC 1.1.1.86). Catalysed by ketol-acid reductoisomerase: ilvC.
(8) (R)-3-Hydroxy-3-methyl-2-oxopentanoate <=> (R)-2,3-Dihydroxy-3-methylpentanoate. (R)-2,3-Dihydroxy-3-methylpentanoate + NADP+ <=> (R)-3-Hydroxy-3-methyl-2-oxopentanoate + NADPH + H+ (R05068, EC 1.1.1.86). Catalysed by ketol-acid reductoisomerase: ilvC.
(9) (R)-2,3-Dihydroxy-3-methylpentanoate => (S)-3-Methyl-2-oxopentanoic acid. (R)-2,3-Dihydroxy-3-methylpentanoate <=> (S)-3-Methyl-2-oxopentanoic acid + H2O (R05070, EC 4.2.1.9). Catalysed by dihydroxy-acid dehydratase: ilvD.
(10) (S)-3-Methyl-2-oxopentanoic acid => L-Isoleucine. L-Isoleucine + 2-Oxoglutarate <=> (S)-3-Methyl-2-oxopentanoic acid + L-Glutamate (R02199, EC 2.6.1.42). Catalysed by branched-chain amino acid aminotransferase: PQ456_21755.

[Leucine biosynthesis, 2-oxoisovalerate => 2-oxoisocaproate (module M00432, complete in this genome)]
(1) 3-Methyl-2-oxobutanoic acid + Acetyl-CoA => alpha-Isopropylmalate. alpha-Isopropylmalate + CoA <=> Acetyl-CoA + 3-Methyl-2-oxobutanoic acid + H2O (R01213, EC 2.3.3.13). Catalysed by 2-isopropylmalate synthase: PQ456_05665, PQ456_06590, cimA (PQ456_07845).
(2) alpha-Isopropylmalate <=> (2R,3S)-3-Isopropylmalate. alpha-Isopropylmalate <=> 2-Isopropylmaleate + H2O (R03968, EC 4.2.1.33). Catalysed by 3-isopropylmalate/(R)-2-methylmalate dehydratase large subunit: leuC (PQ456_13790); 3-isopropylmalate/(R)-2-methylmalate dehydratase small subunit: leuD (PQ456_13785). Then: (2R,3S)-3-Isopropylmalate <=> 2-Isopropylmaleate + H2O (R04001, EC 4.2.1.33). Catalysed by 3-isopropylmalate/(R)-2-methylmalate dehydratase large subunit: leuC; 3-isopropylmalate/(R)-2-methylmalate dehydratase small subunit: leuD.
(3) (2R,3S)-3-Isopropylmalate => 4-Methyl-2-oxopentanoate. (2R,3S)-3-Isopropylmalate + NAD+ <=> (2S)-2-Isopropyl-3-oxosuccinate + NADH + H+ (R04426, EC 1.1.1.85). Catalysed by 3-isopropylmalate dehydrogenase: leuB (PQ456_06605). Then: 4-Methyl-2-oxopentanoate + CO2 <=> (2S)-2-Isopropyl-3-oxosuccinate (R01652). Non-enzymatic.

[Isoleucine biosynthesis, pyruvate => 2-oxobutanoate (module M00535, partly present)]
(1) Pyruvate => (R)-2-Methylmalate. Reaction R07399.
(2) (R)-2-Methylmalate => 2-Methylmaleate. (R)-2-Methylmalate <=> 2-Methylmaleate + H2O (R03896, EC 4.2.1.35). Catalysed by 3-isopropylmalate/(R)-2-methylmalate dehydratase large subunit: leuC; 3-isopropylmalate/(R)-2-methylmalate dehydratase small subunit: leuD.
(3) 2-Methylmaleate => D-erythro-3-Methylmalate. 2-Methylmaleate + H2O <=> D-erythro-3-Methylmalate (R03898, EC 4.2.1.35). Catalysed by 3-isopropylmalate/(R)-2-methylmalate dehydratase large subunit: leuC; 3-isopropylmalate/(R)-2-methylmalate dehydratase small subunit: leuD.
(4) D-erythro-3-Methylmalate => 2-Oxobutanoate. 2-Oxobutanoate + CO2 + NADH + H+ <=> D-erythro-3-Methylmalate + NAD+ (R00994, EC 1.1.1.85). Catalysed by 3-isopropylmalate dehydrogenase: leuB.

[Further reactions]
  L-Threonine => 2-Oxobutanoate. L-Threonine <=> 2-Oxobutanoate + Ammonia (R00996, EC 4.3.1.19). Catalysed by threonine dehydratase: ilvA (PQ456_03550).
  L-Leucine <=> 4-Methyl-2-oxopentanoate. L-Leucine + 2-Oxoglutarate <=> 4-Methyl-2-oxopentanoate + L-Glutamate (R01090, EC 2.6.1.42). Catalysed by branched-chain amino acid aminotransferase: PQ456_21755.

[Modules complete in this genome]
  Valine/isoleucine biosynthesis, pyruvate => valine / 2-oxobutanoate => isoleucine (M00019)
  Isoleucine biosynthesis, threonine => 2-oxobutanoate => isoleucine (M00570)
  Leucine biosynthesis, 2-oxoisovalerate => 2-oxoisocaproate (M00432)
